Protein homeostasis > ubiquitin-proteasome system > ubiquitin-fold protein deconjugation > ubiquitin deconjugation > OTU deubiquitinase activities > deubiquitinase (OTU1)
Spirodela polyrhiza, MapMan bin assignment (PLAZA 5.0)

Identifier: 19.2.3.1.2.1
Parent bin: Protein homeostasis > ubiquitin-proteasome system > ubiquitin-fold protein deconjugation > ubiquitin deconjugation > OTU deubiquitinase activities

Genes assigned to this bin (1):
- Spipo9G0056100
